IRX1
Organism: Arabidopsis thaliana

Ligands in cell-cell communication lists:
- AT5G22960: listed by PlantPhoneDB; from STRING
- CTL2 (Chitinase-like protein 2): listed by PlantPhoneDB; from STRING
- GH9B5: listed by PlantPhoneDB; from STRING
- IRX12 (Laccase-4): listed by PlantPhoneDB; from STRING
- IRX15 (Protein IRREGULAR XYLEM 15): listed by PlantPhoneDB; from STRING
- LAC17 (Laccase-17): listed by PlantPhoneDB; from STRING
- SCPL49 (Serine carboxypeptidase-like 49): listed by PlantPhoneDB; from STRING
- scpl47: listed by PlantPhoneDB; from STRING
- scpl48: listed by PlantPhoneDB; from STRING